PlantSEED subsystem: Proline metabolism

Organism: Cucumis sativus. PlantSEED functional roles with their genes and reactions; genes were assigned by protein similarity to curated Arabidopsis enzymes.

Arginase (EC 3.5.3.1)
  genes: Cucsa.362680.1
  H2O + L-Arginine => Ornithine + Urea
Ornithine aminotransferase (EC 2.6.1.13)
  genes: Cucsa.111850.1
  2-Oxoglutarate + Ornithine <=> L-Glutamate + L-Glutamate5-semialdehyde
Glutamate 5-kinase (EC 2.7.2.11)
  genes: Cucsa.136260.1, Cucsa.175750.1
  ATP + NADPH + L-Glutamate + H+ <=> NADP + ADP + Phosphate + L-Glutamate5-semialdehyde
Pyrroline-5-carboxylate reductase (EC 1.5.1.2)
  genes: Cucsa.018280.1
  NADPH + 2 H+ + 1-Pyrroline-5-carboxylate => NADP + L-Proline

Class: Amino acids

MetaCyc pathways covered: L-arginine degradation VI (arginase 2 pathway); L-proline biosynthesis I; L-proline biosynthesis III